Organism: Sinomicrobium oceani. Proteins placed by automatic annotation (unreviewed entries).

Sub-pathway: AMP from ADP
Step 1 of 1: adenylate kinase (EC 2.7.4.3). Genes: adk (SAMN02927921_01911, A0A1K1PPE0)
  AMP + ATP = 2 ADP [RHEA:12973]

Pathway: AMP biosynthesis via salvage pathway (purine metabolism) in Sinomicrobium oceani.
